One subsystem of EMBL GEMs Vibrio navarrensis ATCC 51183, a genome-scale metabolic model of Vibrio navarrensis ATCC 51183: 12 reactions and 19 genes.
The model file names no subsystems; reactions are grouped by the subsystem or pathway that their identifiers have in BiGG, VMH, KEGG or MetaCyc, so a group may be only a fragment of its pathway.

1. Fumarate reductase
   Fumarate + Menaquinol 8 -> Menaquinone 8 + Succinate  (cytosol)
   Genes: frdA [WP_039431265_1] and EA26_RS19545 [WP_039431267_1] and frdC [WP_039431270_1] and frdD [WP_039431273_1]

2. Succinyl-CoA synthetase (ADP-forming), EC 6.2.1.5
   ATP + Coenzyme A + Succinate <-> ADP + Phosphate + Succinyl-CoA  (cytosol)
   Genes: sucC [WP_039424826_1] and sucD [WP_039424829_1]

3. Fumarate reductase, EC 1.3.99.1
   2-Demethylmenaquinol 8 + Fumarate -> 2-Demethylmenaquinone 8 + Succinate  (cytosol)
   Genes: frdA [WP_039431265_1] and EA26_RS19545 [WP_039431267_1] and frdC [WP_039431270_1] and frdD [WP_039431273_1]

4. Fumarase, EC 4.2.1.2
   Fumarate + H2O <-> L-Malate  (cytosol)
   Genes: EA26_RS06785 [WP_039425992_1]

5. Malate dehydrogenase, EC 1.1.1.37
   L-Malate + Nicotinamide adenine dinucleotide <-> H+ + Nicotinamide adenine dinucleotide - reduced + Oxaloacetate  (cytosol)
   Genes: mdh [WP_039423290_1] or EA26_RS09085 [WP_039426956_1]

6. Citrate synthase, EC 2.3.3.3
   Acetyl-CoA + H2O + Oxaloacetate -> Citrate + Coenzyme A + H+  (cytosol)
   Genes: EA26_RS04920 [WP_039424809_1]

7. Aconitase, EC 4.2.1.3
   Citrate <-> Isocitrate  (cytosol)
   Genes: acnB [WP_039430427_1]

8. Aconitase (half-reaction B, Isocitrate hydro-lyase), EC 4.2.1.3
   Cis-Aconitate + H2O <-> Isocitrate  (cytosol)
   Genes: acnB [WP_039430427_1]

9. Isocitrate dehydrogenase (NADP), EC 1.1.1.42
   Isocitrate + Nicotinamide adenine dinucleotide phosphate <-> 2-Oxoglutarate + CO2 + Nicotinamide adenine dinucleotide phosphate - reduced  (cytosol)
   Genes: EA26_RS05905 [WP_039425272_1]

10. 2-Oxogluterate dehydrogenase, EC 2.3.1.61
   2-Oxoglutarate + Coenzyme A + Nicotinamide adenine dinucleotide -> CO2 + Nicotinamide adenine dinucleotide - reduced + Succinyl-CoA  (cytosol)
   Genes: sucA [WP_039424820_1] and odhB [WP_039424823_1] and lpdA [WP_039430442_1]

11. Aconitase (half-reaction A, Citrate hydro-lyase), EC 4.2.1.3
   Citrate <-> Cis-Aconitate + H2O  (cytosol)
   Genes: acnB [WP_039430427_1]

12. Succinate dehydrogenase, EC 1.3.5.1
   Flavin adenine dinucleotide reduced + Fumarate -> Flavin adenine dinucleotide oxidized + Succinate  (cytosol)
   Genes: sdhC [WP_039424811_1] and sdhD [WP_039424814_1] and sdhA [WP_039424816_1] and EA26_RS04940 [WP_039424818_1]

Subsystem: Citric Acid Cycle